EMBL GEMs Geodermatophilus ruber DSM 45317: Aromatic Compound degradation
Organism: Geodermatophilus ruber DSM 45317
17 reactions and 9 genes.
The model file names no subsystems; reactions are grouped by the subsystem or pathway that their identifiers have in BiGG, VMH, KEGG or MetaCyc, so a group may be only a fragment of its pathway.

- NAD+ + 3-Hydroxypimelyl-CoA <=> H+ + NADH + 3-Oxopimeloyl-CoA in the cytosol. 3-hydroxypimeloyl-CoA dehydrogenase (EC 1.1.1.35), encoded by WP_091326025.1 or WP_091327583.1.
- CoA + 3-Oxopimeloyl-CoA <=> Acetyl-CoA + 5 H+ + Glutaryl-CoA in the cytosol. Oxopimelylcoa:glutarylcoa acyltransferase (EC 2.3.1.16), encoded by WP_091326333.1.
- 4-Hydroxybenzoate + ATP + CoA => AMP + Diphosphate + 4 hydroxybenoyl CoA in the cytosol. 4-hydroxybenzoate--coenzyme A ligase (EC 6.2.1.27), encoded by WP_091321265.1.
- 4-Hydroxybenzoate + Succinyl-CoA <=> Succinate + 4 hydroxybenoyl CoA in the cytosol. Succinyl:4-hydroxybenzoate CoA transferase, no gene assigned.
- Succinyl-CoA + Benzylsuccinate <=> Succinate + Benzylsuccinyl-CoA in the cytosol. Benzylsuccinate CoA-transferase (EC 2.8.3.15), no gene assigned.
- 4 H+ + Succinyl-CoA + Benzoate <=> Succinate + Benzoyl-CoA in the cytosol. Succinyl:benzoate CoA transferase, no gene assigned.
- 6 H+ [periplasm] + Benzoyl-CoA [cytosol] + Ferredoxin (reduced form 4:2) [cytosol] <=> 4 H+ [cytosol] + Cyclohexa-1,5-dienecarbonyl-CoA [cytosol] + Ferredoxin (oxidized form 4:2) [cytosol]. BenzoylCoA reductase (Ech associated, periplasm) 6 protons, no gene assigned.
- H2O + Cyclohexa-1,5-dienecarbonyl-CoA <=> 6-Hydroxycyclohex-1-ene-1-carboxyl-CoA in the cytosol. Cyclohexa-1,5-dienecarbonyl-CoA hydro-lyase (EC 4.2.1.100), no gene assigned.
- NAD+ + 6-Hydroxycyclohex-1-ene-1-carboxyl-CoA <=> 5 H+ + NADH + 6-oxocyclohex-1-ene-1-carboxyl-CoA in the cytosol. 6-hydroxycyclohex-1-ene-1-carbonyl CoA dehydrogenase (EC 1.1.1.368), encoded by WP_091321031.1.
- NAD+ + Benzyl alcohol <=> H+ + NADH + Benzaldehyde in the cytosol. Benzyl alcohol dehydrogenase (EC 1.1.1.90), encoded by WP_091323957.1.
- H2O + NAD+ + Benzaldehyde => 2 H+ + NADH + Benzoate in the cytosol. Benzaldehyde dehydrogenase (EC 1.2.1.29), encoded by WP_091320047.1.
- ATP + CoA + 4 H+ + Benzoate => AMP + Diphosphate + Benzoyl-CoA in the cytosol. Benzoate CoA ligase (EC 6.2.1.25), encoded by WP_091321265.1.
- FADH2 + E-Phenylitaconyl-CoA => FAD + Benzylsuccinyl-CoA in the cytosol. Benzylsuccinyl-CoA dehydrogenase, encoded by WP_091321936.1.
- Fumarate + Toluene <=> Benzylsuccinate in the cytosol. Benzylsuccinate synthase (EC 4.1.99.11), no gene assigned.
- 3-Hydroxypimelyl-CoA => 4 H+ + 2 H2O + 6-oxocyclohex-1-ene-1-carboxyl-CoA in the cytosol. 6-oxo-cyclohex-1-ene-carbonyl-CoA hydrolase (EC 3.7.1.21), no gene assigned.
- H2O + E-Phenylitaconyl-CoA <=> (Hydroxymethylphenyl)succinyl-CoA in the cytosol. Phenylitaconyl-CoA hydratase (EC 4.2.1.-), encoded by WP_091326589.1.
- NAD+ + (Hydroxymethylphenyl)succinyl-CoA <=> H+ + NADH + O-Succinylbenzoyl-CoA in the cytosol. 2-[hydroxy(phenyl)methyl]-succinyl-CoA dehydrogenase, no gene assigned.

Genes: WP_091326025.1, WP_091327583.1, WP_091321265.1, WP_091323957.1, WP_091320047.1, WP_091321936.1, WP_091321031.1, WP_091326333.1, WP_091326589.1